calonectrin biosynthesis in Penicillium solitum
Subsystem of Psolitum (Penicillium-GEMs), a genome-scale metabolic model of Penicillium solitum. It holds 6 reactions and 8 genes.
The model file names no subsystems; reactions are grouped by the subsystem or pathway that their identifiers have in BiGG, VMH, KEGG or MetaCyc, so a group may be only a fragment of its pathway.

- isotrichodermol + acetyl-CoA -> isotrichodermin + coenzyme A in the CCO-CYTOSOL. isotrichodermol acetyltransferase, encoded by PENSP10T00000012098.
- oxygen + isotrichodermin + H+ + NADPH -> 15-decalonectrin + H2O + NADP+ in the CCO-CYTOSOL. no name ENZRXN-24288, encoded by PENSP10T00000000772 or PENSP10T00000006364 or PENSP10T00000008009.
- (2E,6E)-farnesyl diphosphate -> diphosphate + trichodiene in the CCO-CYTOSOL. no name ENZRXN-24247, encoded by PENSP10T00000002149.
- NADPH + oxygen + trichodiene + H+ -> H2O + 2-hydroxytrichodiene + NADP+ in the CCO-CYTOSOL. no name ENZRXN-24283, encoded by PENSP10T00000008663 or PENSP10T00000010231 or PENSP10T00000011763.
- oxygen + H+ + NADPH + 2-hydroxytrichodiene -> NADP+ + H2O + 12,13-epoxy-9,10-trichoene-2-ol in the CCO-CYTOSOL. no name ENZRXN-24284, encoded by PENSP10T00000008663 or PENSP10T00000010231 or PENSP10T00000011763.
- 12,13-epoxy-9,10-trichoene-2-ol + NADPH + H+ + oxygen -> isotrichodiol + H2O + NADP+ in the CCO-CYTOSOL. 12,13-epoxi-9,10-trichoene-2-ol 11-hydroxylase, encoded by PENSP10T00000008663 or PENSP10T00000010231 or PENSP10T00000011763.

Genes: PENSP10T00000008663, PENSP10T00000010231, PENSP10T00000011763, PENSP10T00000000772, PENSP10T00000006364, PENSP10T00000008009, PENSP10T00000012098, PENSP10T00000002149